Organism: Beta vulgaris subsp. vulgaris
Source: MapMan bin assignment (MapMan store resource 534)

Genes assigned to this bin (1):
- bv8_194630_eauc

MapMan bin: RNA processing > organelle machinery > RNA modification > C-to-U RNA editing > PPR-type RNA editing factor activities > RNA editing factor (GRS1/EMP9)
Identifier: 16.6.2.2.4.37
Parent bin: RNA processing > organelle machinery > RNA modification > C-to-U RNA editing > PPR-type RNA editing factor activities
